Betaine biosynthesis via choline pathway in Mus caroli

Class: Amine and polyamine biosynthesis. Proteins placed by automatic annotation (unreviewed entries).

Sub-pathway: betaine aldehyde from choline (cytochrome c reductase route)
Step 1 of 1: choline dehydrogenase (EC 1.1.99.1). Genes: Chdh (A0A6P5R372)
  choline + A = betaine aldehyde + AH2 [RHEA:17433]
